Thiamine diphosphate biosynthesis in Amycolatopsis albispora

Class: Cofactor biosynthesis. Proteins placed by automatic annotation (unreviewed entries).

Sub-pathway: 4-amino-2-methyl-5-diphosphomethylpyrimidine from 5-amino-1-(5-phospho-D-ribosyl)imidazole
Step 2 of 3: hydroxymethylpyrimidine kinase (EC 2.7.1.49); phosphooxymethylpyrimidine kinase (EC 2.7.4.7). Genes: A4R43_26145 (A0A344LBW8), A4R43_26155 (A0A344LBX0)
  4-amino-5-hydroxymethyl-2-methylpyrimidine + ATP = 4-amino-2-methyl-5-(phosphooxymethyl)pyrimidine + ADP + H(+) [RHEA:23096]
  4-amino-2-methyl-5-(phosphooxymethyl)pyrimidine + ATP = 4-amino-2-methyl-5-(diphosphooxymethyl)pyrimidine + ADP [RHEA:19893]

Sub-pathway: thiamine phosphate from 4-amino-2-methyl-5-diphosphomethylpyrimidine and 4-methyl-5-(2-phosphoethyl)-thiazole
Step 1 of 1: thiamine phosphate synthase (EC 2.5.1.3). Genes: thiE (A4R43_26185, A0A344LBX6)
  4-methyl-5-(2-phosphooxyethyl)-thiazole + 4-amino-2-methyl-5-(diphosphooxymethyl)pyrimidine + H(+) = thiamine phosphate + diphosphate [RHEA:22328]
  2-(2-carboxy-4-methylthiazol-5-yl)ethyl phosphate + 4-amino-2-methyl-5-(diphosphooxymethyl)pyrimidine + 2 H(+) = thiamine phosphate + CO2 + diphosphate [RHEA:47848]
  2-[(2R,5Z)-2-carboxy-4-methylthiazol-5(2H)-ylidene]ethyl phosphate + 4-amino-2-methyl-5-(diphosphooxymethyl)pyrimidine + 2 H(+) = thiamine phosphate + CO2 + diphosphate [RHEA:47844]

Sub-pathway: thiamine diphosphate from thiamine phosphate
Step 1 of 1: thiamine-phosphate kinase (EC 2.7.4.16). Genes: thiL (A4R43_19515, A0A344L8R2)
  thiamine phosphate + ATP = thiamine diphosphate + ADP [RHEA:15913]

Not placed at a step:
Member: glycine oxidase (EC 1.4.3.19). Genes: A4R43_26180 (A0A344LBX5)
  glycine + O2 + H2O = glyoxylate + H2O2 + NH4(+) [RHEA:11532]
Member: phosphomethylpyrimidine synthase (EC 4.1.99.17). Genes: thiC (A4R43_26140, A0A344LBW7)
  5-amino-1-(5-phospho-beta-D-ribosyl)imidazole + S-adenosyl-L-methionine = 4-amino-2-methyl-5-(phosphooxymethyl)pyrimidine + CO + 5'-deoxyadenosine + formate + L-methionine + 3 H(+) [RHEA:24840]
Member: thiazole synthase (EC 2.8.1.10). Genes: thiG (A4R43_26170, A0A344LBX3), A4R43_40930 (A0A344LJ01)
  [ThiS sulfur-carrier protein]-C-terminal-Gly-aminoethanethioate + 2-iminoacetate + 1-deoxy-D-xylulose 5-phosphate = [ThiS sulfur-carrier protein]-C-terminal Gly-Gly + 2-[(2R,5Z)-2-carboxy-4-methylthiazol-5(2H)-ylidene]ethyl phosphate + 2 H2O + H(+) [RHEA:26297]
Member: aminopyrimidine aminohydrolase (EC 3.5.99.2). Genes: A4R43_28420 (A0A344LCZ8)
  4-amino-5-aminomethyl-2-methylpyrimidine + H2O = 4-amino-5-hydroxymethyl-2-methylpyrimidine + NH4(+) [RHEA:31799]
  thiamine + H2O = 5-(2-hydroxyethyl)-4-methylthiazole + 4-amino-5-hydroxymethyl-2-methylpyrimidine + H(+) [RHEA:17509]
